L-lysine degradation via saccharopine pathway in Serendipita indica DSM 11827

Class: Amino-acid degradation. Proteins placed by automatic annotation (unreviewed entries).

Other members. Genes: PIIN_02131 (G4TAE0), PIIN_05656 (G4TK78)
